# Cell wall organisation > pectin > modification and degradation > pectate lyase

Organism: Solanum lycopersicum
Source: MapMan bin assignment (MapMan store resource 539)

Genes assigned to this bin (20):
- LOC101250914 (pectate lyase)
- LOC778293 (probable pectate lyase P18)
- LOC101261002 (pectate lyase 1)
- LOC101263458 (probable pectate lyase 8)
- LOC101257960 (pectate lyase-like)
- LAT56 (pectate lyase P56)
- PL (pectate lyase)
- LOC101246909 (probable pectate lyase P59)
- LOC101252082 (probable pectate lyase 5)
- Solyc03g058890
- LOC101260096 (probable pectate lyase P59)
- LOC101257697 (probable pectate lyase 12)
- LOC101244298 (probable pectate lyase 8)
- Solyc09g091430
- Solyc02g080910
- LOC101260911 (probable pectate lyase 5)
- LOC101264933 (probable pectate lyase 5)
- Solyc11g008140
- Solyc02g067450
- LOC101249735 (pectate lyase-like)

Identifier: 21.3.5.2
Parent bin: Cell wall organisation > pectin > modification and degradation
